MapMan bin: Coenzyme metabolism > iron-sulfur cluster assembly machinery > cytosolic CIA system > transfer phase > carrier protein (CIA2/AE7)
Species: Spirodela polyrhiza
Database: MapMan bin assignment (PLAZA 5.0)
Identifier: 7.11.3.2.2
Parent bin: Coenzyme metabolism > iron-sulfur cluster assembly machinery > cytosolic CIA system > transfer phase

Genes assigned to this bin (1):
- Spipo5G0067600
